Organism: Tistlia consotensis USBA 355. Proteins placed by automatic annotation (unreviewed entries).

Sub-pathway: UDP-N-acetyl-alpha-D-glucosamine from N-acetyl-alpha-D-glucosamine 1-phosphate
Step 1 of 1: UDP-N-acetylglucosamine diphosphorylase (EC 2.7.7.23); glucosamine-1-phosphate N-acetyltransferase (EC 2.3.1.157). Genes: glmU (SAMN05428998_12738, A0A1Y6CRC1)
  N-acetyl-alpha-D-glucosamine 1-phosphate + UTP + H(+) = UDP-N-acetyl-alpha-D-glucosamine + diphosphate [RHEA:13509]
  alpha-D-glucosamine 1-phosphate + acetyl-CoA = N-acetyl-alpha-D-glucosamine 1-phosphate + CoA + H(+) [RHEA:13725]

Pathway: UDP-N-acetyl-alpha-D-glucosamine biosynthesis (nucleotide-sugar biosynthesis) in Tistlia consotensis USBA 355.
